Abscisic acid homeostasis

Organism: Cannabis sativa
Source: Plant Reactome R-CSC-9608520; GO: abscisic acid homeostasis (GO:1902265)

Inferred computationally, by protein orthology, from the curated rice pathway; names of forms and residue numbers follow that pathway's proteins.

Part of: Hormone signaling, transport, and metabolism
Contains the pathways:
- Abscisic acid biosynthesis

Participating genes (sub-pathways included) (6): LOC115698597, LOC115706646, LOC133032909, evm.TU.06.389, evm.TU.06.390, evm.TU.09.1499